A KEGG organism pathway
Organism: Zygosaccharomyces rouxii (Eukaryotes > Fungi > Ascomycetes > Saccharomycetes)
Projected from a reference pathway through KEGG orthologs, so not all of it need apply to this organism.

[Reaction sequence 1]
Step 1: L-Glutamate => 4-Aminobutanoate. L-Glutamate <=> 4-Aminobutanoate + CO2 (R00261, EC 4.1.1.15). Catalysed by glutamate decarboxylase: ZYRO0F12826g.
Step 2: 4-Aminobutanoate <=> Succinate semialdehyde. 4-Aminobutanoate + 2-Oxoglutarate <=> Succinate semialdehyde + L-Glutamate (R01648, EC 2.6.1.19). Catalysed by 4-aminobutyrate aminotransferase / (S)-3-amino-2-methylpropionate transaminase: ZYRO0A11990g.
Step 3: Succinate semialdehyde => Succinate. Succinate semialdehyde + NAD+ + H2O <=> Succinate + NADH + H+ (R00713, EC 1.2.1.16). Catalysed by succinate-semialdehyde dehydrogenase / glutarate-semialdehyde dehydrogenase: ZYRO0A04686g, ZYRO0G08932g. Alternatively: Succinate semialdehyde + NADP+ + H2O <=> Succinate + NADPH + H+ (R00714, EC 1.2.1.16, 1.2.1.79). Catalysed by succinate-semialdehyde dehydrogenase / glutarate-semialdehyde dehydrogenase: ZYRO0A04686g, ZYRO0G08932g.

[Further reactions]
  L-Glutamate <=> Ammonia + 2-Oxoglutarate. L-Glutamate + NAD+ + H2O <=> 2-Oxoglutarate + Ammonia + NADH + H+ (R00243, EC 1.4.1.2). Catalysed by glutamate dehydrogenase: ZYRO0C09834g.
  L-Glutamine + 2-Oxoglutarate => L-Glutamate. 2 L-Glutamate + NAD+ <=> L-Glutamine + 2-Oxoglutarate + NADH + H+ (R00093, EC 1.4.1.14). Catalysed by glutamate synthase (NADH): ZYRO0B02596g.
  L-Glutamate <=> Ammonia + 2-Oxoglutarate. L-Glutamate + NADP+ + H2O <=> 2-Oxoglutarate + Ammonia + NADPH + H+ (R00248, EC 1.4.1.4). Catalysed by glutamate dehydrogenase (NADP+): ZYRO0C00396g.
  L-Glutamate => L-Glutamine. ATP + L-Glutamate + Ammonia <=> ADP + Orthophosphate + L-Glutamine (R00253, EC 6.3.1.2). Catalysed by glutamine synthetase: ZYRO0G17204g.
  L-Glutamine => Ammonia + L-Glutamate. L-Glutamine + H2O <=> L-Glutamate + Ammonia (R00256, EC 6.3.5.5). Catalysed by carbamoyl-phosphate synthase large subunit: ZYRO0G18128g; carbamoyl-phosphate synthase small subunit: ZYRO0F12276g; carbamoyl-phosphate synthase / aspartate carbamoyltransferase: ZYRO0D03300g.
  L-Glutamine => Carbamoyl phosphate. 2 ATP + L-Glutamine + HCO3- + H2O <=> 2 ADP + Orthophosphate + L-Glutamate + Carbamoyl phosphate (R00575, EC 6.3.5.5). Catalysed by carbamoyl-phosphate synthase large subunit: ZYRO0G18128g; carbamoyl-phosphate synthase small subunit: ZYRO0F12276g; carbamoyl-phosphate synthase / aspartate carbamoyltransferase: ZYRO0D03300g.
  2-Oxoglutaramate => 2-Oxoglutarate. 2-Oxoglutaramate + H2O <=> 2-Oxoglutarate + Ammonia (R00269, EC 3.5.1.3). Catalysed by omega-amidase: ZYRO0A12782g.
  L-Glutamine => D-Glucosamine 6-phosphate. L-Glutamine + D-Fructose 6-phosphate <=> L-Glutamate + D-Glucosamine 6-phosphate (R00768, EC 2.6.1.16). Catalysed by glutamine---fructose-6-phosphate transaminase (isomerizing): ZYRO0G03322g.
  L-Glutamine => 5-Phosphoribosylamine. 5-Phosphoribosylamine + Diphosphate + L-Glutamate <=> L-Glutamine + 5-Phospho-alpha-D-ribose 1-diphosphate + H2O (R01072, EC 2.4.2.14). Catalysed by amidophosphoribosyltransferase: ZYRO0D07128g.
  (S)-1-Pyrroline-5-carboxylate <=> L-Glutamate. (S)-1-Pyrroline-5-carboxylate + NAD+ + 2 H2O <=> L-Glutamate + NADH + H+ (R00707, EC 1.2.1.88). Catalysed by 1-pyrroline-5-carboxylate dehydrogenase: ZYRO0G16874g.
  (S)-1-Pyrroline-5-carboxylate <=> L-Glutamate. (S)-1-Pyrroline-5-carboxylate + NADP+ + 2 H2O <=> L-Glutamate + NADPH + H+ (R00708, EC 1.2.1.88). Catalysed by 1-pyrroline-5-carboxylate dehydrogenase: ZYRO0G16874g.
  L-Alanine <=> Pyruvate. L-Alanine + 2-Oxoglutarate <=> Pyruvate + L-Glutamate (R00258, EC 2.6.1.2). Catalysed by alanine transaminase: ZYRO0C01628g.
  L-Alanine => Pyruvate. L-Alanine + Glyoxylate <=> Pyruvate + Glycine (R00369, EC 2.6.1.44). Catalysed by alanine-glyoxylate transaminase / serine-glyoxylate transaminase / serine-pyruvate transaminase: ZYRO0F03124g.
  2-Oxosuccinamate => Oxaloacetate. 2-Oxosuccinamate + H2O <=> Oxaloacetate + Ammonia (R00348, EC 3.5.1.3). Catalysed by omega-amidase: ZYRO0A12782g.
  L-Aspartate <=> Oxaloacetate. L-Aspartate + 2-Oxoglutarate <=> Oxaloacetate + L-Glutamate (R00355, EC 2.6.1.1). Catalysed by aspartate aminotransferase, cytoplasmic: ZYRO0B09350g; aspartate aminotransferase, mitochondrial: ZYRO0G03278g.
  L-Asparagine => L-Aspartate. L-Asparagine + H2O <=> L-Aspartate + Ammonia (R00485, EC 3.5.1.1). Catalysed by L-asparaginase: ZYRO0D10736g.
  L-Aspartate <=> L-Asparagine. ATP + L-Aspartate + L-Glutamine + H2O <=> AMP + Diphosphate + L-Asparagine + L-Glutamate (R00578, EC 6.3.5.4). Catalysed by asparagine synthase (glutamine-hydrolysing): ZYRO0B04136g.
  L-Aspartate => N6-(1,2-Dicarboxyethyl)-AMP. GTP + IMP + L-Aspartate <=> GDP + Orthophosphate + N6-(1,2-Dicarboxyethyl)-AMP (R01135, EC 6.3.4.4). Catalysed by adenylosuccinate synthase: ZYRO0F15202g.
  N6-(1,2-Dicarboxyethyl)-AMP => Fumarate. N6-(1,2-Dicarboxyethyl)-AMP <=> Fumarate + AMP (R01083, EC 4.3.2.2). Catalysed by adenylosuccinate lyase: ZYRO0B07964g.
  L-Aspartate => N-Carbamoyl-L-aspartate. Carbamoyl phosphate + L-Aspartate <=> Orthophosphate + N-Carbamoyl-L-aspartate (R01397, EC 2.1.3.2). Catalysed by carbamoyl-phosphate synthase / aspartate carbamoyltransferase: ZYRO0D03300g.
  L-Aspartate => N-(L-Arginino)succinate. ATP + L-Citrulline + L-Aspartate <=> AMP + Diphosphate + N-(L-Arginino)succinate (R01954, EC 6.3.4.5). Catalysed by argininosuccinate synthase: ZYRO0A05368g.
  N-(L-Arginino)succinate => Fumarate. N-(L-Arginino)succinate <=> Fumarate + L-Arginine (R01086, EC 4.3.2.1). Catalysed by argininosuccinate lyase: ZYRO0G00748g.

[Compounds on the reference map, across all species]
Ammonia; Pyruvate; L-Glutamate; 2-Oxoglutarate; Oxaloacetate; L-Alanine; Succinate; L-Aspartate; L-Glutamine; Fumarate; L-Asparagine; Citrate; Carbamoyl phosphate; Succinate semialdehyde; 4-Aminobutanoate; D-Glucosamine 6-phosphate; D-Aspartate; N-Carbamoyl-L-aspartate; 2-Oxoglutaramate; N-Acetyl-L-aspartate; 2-Oxosuccinamate; 5-Phosphoribosylamine; N-(L-Arginino)succinate; N6-(1,2-Dicarboxyethyl)-AMP; (S)-1-Pyrroline-5-carboxylate; N-Acetylaspartylglutamate; beta-Citryl-L-glutamate; N-Acetylaspartylglutamylglutamate

The pathway described above: Alanine, aspartate and glutamate metabolism - Zygosaccharomyces rouxii
KEGG pathway zro00250
Class: Metabolism > Amino acid metabolism

[Modules complete in this genome]
  GABA (gamma-Aminobutyrate) shunt (M00027)

[Related pathways]
  Glycolysis / Gluconeogenesis; Citrate cycle (TCA cycle); Arginine biosynthesis; Purine metabolism; Pyrimidine metabolism; Glycine, serine and threonine metabolism; Monobactam biosynthesis; Lysine biosynthesis; Arginine and proline metabolism; Histidine metabolism; beta-Alanine metabolism; Cyanoamino acid metabolism; D-Amino acid metabolism; Glutathione metabolism; Amino sugar and nucleotide sugar metabolism; Pyruvate metabolism; Glyoxylate and dicarboxylate metabolism; Butanoate metabolism; C5-Branched dibasic acid metabolism; Nicotinate and nicotinamide metabolism; Pantothenate and CoA biosynthesis; Porphyrin metabolism; Nitrogen metabolism
